Organism: Dioscorea dumetorum
Source: MapMan bin assignment (PLAZA 5.0)

Genes assigned to this bin (8):
DDU068G0009, DDU068G0022, DDU314G0034, DDU521G0050, DDU521G0100, DDU556G0514, DDU613G0467, DDU794G0008

MapMan bin: Cytoskeleton organisation > microfilament network > actin polymerisation > profilin actin nucleation protein
Identifier: 20.2.2.3
Parent bin: Cytoskeleton organisation > microfilament network > actin polymerisation
